A KEGG organism pathway
Organism: Seriola lalandi dorsalis (Yellowtail amberjack) (Eukaryotes > Animals > Fishes > other Teleostei)
Projected from a reference pathway through KEGG orthologs, so not all of it need apply to this organism.

Interactions and regulation (reference wiring, genes placed by orthology)
tgfb1a group (tgfb1a, tgfb5, tgfb2, tgfb3, 111653047 [TGFB3]) activates tgfbr1b group (tgfbr1b, tgfbr2l, 111664183 [TGFBR2], 111657623 [TGFBR2]).
tgfbr1b group activates smad2 group (smad2, smad3b, 111648020 [SMAD2], 111661150 [SMAD3]).
smad2 group induces expression of cdkn2.
cdkn2 inhibits the complex of cdk4/cdk21/cdk6 + ccnd1 group (ccnd1, ccndx, ccnd2a, ccnd3, 111647809 [CCND1], 111670038 [CCND1], 111660040 [CCND2]).
The complex of cdk4/cdk21/cdk6 + ccnd1 group inhibits rb1/rbl1/rbl2 by phosphorylation.
rb1/rbl1/rbl2 inhibits e2f1 group (e2f1, e2f2, e2f3, e2f5, e2f4, 111646255 [E2F4_5]).
e2f1 group induces expression of mybl2b and foxm1.
mybl2b binds lin9 group (lin9, lin37, lin52, lin54, rbbp7, rbbp4, 111652462 [RBBP4]).
foxm1 binds lin9 group.
cdk4/cdk21/cdk6 binds ccnd1 group.
pik3cd group (pik3cd, pik3cb, pik3r2, pik3r3b, pik3r1, 111661265 [PIK3CA_B_D], 111671654 [PIK3CA_B_D], 111673607 [PIK3CA_B_D], 111651451 [PIK3R1_2_3], 111670553 [PIK3R1_2_3], 111649932 [PIK3R1_2_3]) indirectly inhibits foxo1a group (foxo1a, foxo3b, foxo3a, foxo6b, 111666300 [FOXO1]).
foxo1a group binds smad2 group.
111663050 [MHC1] group (111663050 [MHC1], 111666253 [MHC1], 111647354 [MHC1], 111661204 [MHC1], 111645640 [MHC1], 111645642 [MHC1], 111645643 [MHC1], 111645644 [MHC1], 111644701 [MHC1], 111664121 [MHC1], 111664195 [MHC1], 111661187 [MHC1], 111661201 [MHC1]) indirectly induces expression of cdkn1a/cdkn1d.
cdkn1a/cdkn1d inhibits the complex of cdk2 + ccne1/ccne2/111649541 [CCNE].
The complex of cdk2 + ccne1/ccne2/111649541 [CCNE] inhibits rb1/rbl1/rbl2 by phosphorylation.
sirt1 inhibits foxo3b/foxo3a/foxo6b.
foxo3b/foxo3a/foxo6b induces expression of cdkn1a/cdkn1d.
cdkn1a/cdkn1d inhibits the complex of cdk2 + ccna1/ccna2/111650294 [CCNA], the complex of cdk2 + ccne1/ccne2/111649541 [CCNE] and the complex of cdk4/cdk21/cdk6 + ccnd1 group.
The complex of cdk4/cdk21/cdk6 + ccnd1 group inhibits rb1/rbl1/rbl2 by phosphorylation.
The complex of cdk2 + ccne1/ccne2/111649541 [CCNE] inhibits rb1/rbl1/rbl2 by phosphorylation.
The complex of cdk2 + ccna1/ccna2/111650294 [CCNA] activates mybl2b by phosphorylation.
ptena/ptenb inhibits Phosphatidylinositol-3,4,5-trisphosphate.
Phosphatidylinositol-3,4,5-trisphosphate activates akt2 group (akt2, akt3b, akt1, akt3a, 111653974 [AKT]).
akt2 group inhibits foxo3b/foxo3a/foxo6b and tsc1b group (tsc1b, tsc2, 111646396 [TSC1], 111659043 [TSC2]) by phosphorylation.
tsc1b group inhibits rheb/rhebl1.
rheb/rhebl1 activates mtor.
mtor indirectly activates tp53.
tp53 induces expression of cdkn1a/cdkn1d.
The complex of smad2 group + foxo1a group induces expression of cdkn1a/cdkn1d.
cdk2 binds ccne1/ccne2/111649541 [CCNE].
kras group (kras, rras, rras2, mrasa, hrasa, 111649083 [KRAS], 111659477 [RRAS2]) activates pik3cd group, rassf5 and raf1a.
kras group activates Hydroxyl radical/Hydrogen peroxide.
pik3cd group activates Phosphatidylinositol-3,4,5-trisphosphate.
rassf5 activates hipk3b group (hipk3b, hipk1a, hipk2, 111655578 [HIPK], 111667790 [HIPK]) and ppp1cab group (ppp1cab, ppp1cc, ppp1caa, 111665361 [PPP1C], 111670459 [PPP1C], 111661496 [PPP1C], 111651017 [PPP1C]).
hipk3b group activates tp53 by phosphorylation.
ppp1cab group activates rb1/rbl1/rbl2 by dephosphorylation.
raf1a activates map2k1/map2k2b/map2k2a by phosphorylation.
map2k1/map2k2b/map2k2a activates mapk3/mapk1 by phosphorylation.
mapk3/mapk1 activates ets1/etsrp/111667949 [ETS1] and mapk13 group (mapk13, mapk14a, mapk14b, mapk12b, mapk12a, mapk11, 111653210 [P38]) by phosphorylation.
mapk13 group activates tp53 by phosphorylation.
tp53 activates gadd45b group (gadd45b, gadd45aa, gadd45ga, gadd45ab, gadd45gb.1, 111673084 [GADD45], 111669329 [GADD45]).
gadd45b group inhibits the complex of cdk1 + ccnb1 group (ccnb1, ccnb2, ccnp, ccnb3).
Hydroxyl radical/Hydrogen peroxide activates map2k6/111657787 [MAP2K6].
map2k6/111657787 [MAP2K6] activates mapk13 group by phosphorylation.
The complex of rassf5 + fbxw11a inhibits mdm2.
mdm2 inhibits tp53.
The complex of mre11a + rad50 + nbn binds rad50.
The complex of mre11a + rad50 + nbn activates atm by phosphorylation.
atm inhibits sqstm1.
atm activates chek2 by phosphorylation.
chek2 activates tp53 by phosphorylation.
sqstm1 inhibits gata4.
gata4 induces expression of traf3ip2l/traf3ip2a/111651010 [TRAF3IP2].
traf3ip2l/traf3ip2a/111651010 [TRAF3IP2] indirectly activates nfkb1/rela.
The complex of rad9a/rad9b + rad1 + hus1 binds rad1.
The complex of rad9a/rad9b + rad1 + hus1 activates atr by phosphorylation.
atr activates chek1 by phosphorylation.
atr inhibits sqstm1.
chek1 activates tp53 by phosphorylation.
sirt1 inhibits tp53.
cdk2 binds ccna1/ccna2/111650294 [CCNA].
cdk1 binds ccnb1 group.
The complex of cdk2 + ccne1/ccne2/111649541 [CCNE] inhibits rb1/rbl1/rbl2 by phosphorylation.
Sirolimus inhibits mtor.
mtor inhibits 111652867 [EIF4EBP1]/111658248 [EIF4EBP1] by phosphorylation.
mapkapk2a/111667188 [MAPKAPK2] inhibits zfp36l1a group (zfp36l1a, zfp36l1b, zfp36l2, 111661101 [ZFP36L], 111647540 [ZFP36L]) by phosphorylation.
The complex of cdk4/cdk21/cdk6 + ccnd1 group inhibits rb1/rbl1/rbl2 by phosphorylation.
Calcium cation activates calm3a group (calm3a, calml6, calm1a, calml4a, calm2a, calm1b, 111670884 [CALM]) and capn1 group (capn1, 111668118 [CAPN1], 111647455 [CAPN1], 111669491 [CAPN1], 111651024 [CAPN1], 111649592 [CAPN2], 111669521 [CAPN2], 111669522 [CAPN2], 111658604 [CAPN2]).
calm3a group activates ppp3ca group (ppp3ca, ppp3cca, ppp3r1, 111646476 [PPP3C], 111671162 [PPP3C], 111652641 [PPP3R], 111652920 [PPP3R]).
ppp3ca group activates nfatc1 group (nfatc1, nfatc2b, nfatc2a, nfatc3a, nfatc4, 111654253 [NFATC3]) by dephosphorylation.
slc25a4 group (slc25a4, slc25a5, 111666210 [SLC25A4S], 111668969 [SLC25A4S]) binds the complex of slc25a4 group + vdac1 group (vdac1, vdac2, vdac3, 111657081 [VDAC2], 111666020 [VDAC3]) + ppid.

Genes
tgfb1a (111662255): transforming growth factor beta-1-like [K13375]
tgfb5 (111655785): transforming growth factor beta-2 [K13376]
tgfb2 (111664155): transforming growth factor beta-2 [K13376]
111653047: transforming growth factor beta-3 [K13377]
tgfb3 (111663127): transforming growth factor beta-3 [K13377]
tgfbr1b (111673055): TGF-beta receptor type-1-like [K04674; EC 2.7.11.30]
111664183: TGF-beta receptor type-2-like isoform X1 [K04388; EC 2.7.11.30]
tgfbr2l (111644571): TGF-beta receptor type-2-like isoform X1 [K04388; EC 2.7.11.30]
111657623: TGF-beta receptor type-2-like [K04388; EC 2.7.11.30]
111648020: mothers against decapentaplegic homolog 2 [K04500]
smad2 (111655756): mothers against decapentaplegic homolog 2 isoform X1 [K04500]
smad3b (111666993): mothers against decapentaplegic homolog 3 [K23605]
111661150: mothers against decapentaplegic homolog 3 [K23605]
cdkn2 (111670409): cyclin-dependent kinase 4 inhibitor D-like [K04685]
cdk4 (111667889): cyclin-dependent kinase 4 [K02089; EC 2.7.11.22]
cdk21 (111658435): cyclin-dependent kinase 6-like isoform X1 [K02091; EC 2.7.11.22]
cdk6 (111656924): cyclin-dependent kinase 6 [K02091; EC 2.7.11.22]
111647809: G1/S-specific cyclin-D1 [K04503]
111670038: G1/S-specific cyclin-D1 [K04503]
ccnd1 (111669291): G1/S-specific cyclin-D1 [K04503]
ccndx (111660519): G1/S-specific cyclin-D2 [K10151]
111660040: G1/S-specific cyclin-D2 [K10151]
ccnd2a (111666072): G1/S-specific cyclin-D2 [K10151]
ccnd3 (111660864): G1/S-specific cyclin-D3 [K10152]
rb1 (111653978): retinoblastoma-associated protein [K06618]
rbl1 (111644267): retinoblastoma-like protein 1 [K04681]
rbl2 (111647411): retinoblastoma-like protein 2 [K16332]
rbl2 (111672285): retinoblastoma-like protein 2 isoform X1 [K16332]
e2f1 (111655259): transcription factor E2F1 [K17454]
e2f2 (111655894): transcription factor E2F2 isoform X1 [K09389]
e2f3 (111657207): transcription factor E2F3 [K06620]
e2f3 (111671419): transcription factor E2F3-like [K06620]
111646255: transcription factor E2F4-like [K04682]
e2f5 (111669142): transcription factor E2F5-like [K04682]
e2f4 (111666103): transcription factor E2F4 [K04682]
111661265: phosphatidylinositol 4,5-bisphosphate 3-kinase catalytic subunit alpha isoform [K00922; EC 2.7.1.153]
pik3cd (111670636): phosphatidylinositol 4,5-bisphosphate 3-kinase catalytic subunit delta isoform [K00922; EC 2.7.1.153]
111671654: phosphatidylinositol 4,5-bisphosphate 3-kinase catalytic subunit alpha isoform-like isoform X1 [K00922; EC 2.7.1.153]
111673607: phosphatidylinositol 4,5-bisphosphate 3-kinase catalytic subunit alpha isoform-like isoform X1 [K00922; EC 2.7.1.153]
pik3cb (111668884): phosphatidylinositol 4,5-bisphosphate 3-kinase catalytic subunit beta isoform [K00922; EC 2.7.1.153]
111651451: phosphoinositide-3-kinase regulatory subunit alpha/beta/delta [K02649]
pik3r2 (111671089): phosphoinositide-3-kinase regulatory subunit alpha/beta/delta [K02649]
111670553: phosphoinositide-3-kinase regulatory subunit alpha/beta/delta [K02649]
pik3r3b (111671597): phosphatidylinositol 3-kinase regulatory subunit gamma isoform X1 [K02649]
111649932: phosphoinositide-3-kinase regulatory subunit alpha/beta/delta [K02649]
pik3r1 (111666834): phosphatidylinositol 3-kinase regulatory subunit alpha isoform X1 [K02649]
foxo1a (111654758): LOW QUALITY PROTEIN: forkhead box protein O1-A-like [K07201]
111666300: forkhead box protein O1-A-like [K07201]
foxo3b (111658316): LOW QUALITY PROTEIN: forkhead box protein O3 [K09408]
foxo3a (111665879): forkhead box protein O3-like [K09408]
foxo6b (111660073): forkhead box protein O6-like [K09408]
cdkn1a (111660719): cyclin-dependent kinase inhibitor 1-like isoform X1 [K06625]
cdkn1d (111651995): cyclin-dependent kinase inhibitor 1-like isoform X1 [K06625]
cdk2 (111667739): cyclin-dependent kinase 2 [K02206; EC 2.7.11.22]
111649541: G1/S-specific cyclin-E2-like [K06626]
ccne1 (111672273): G1/S-specific cyclin-E1 [K06626]
ccne2 (111644688): G1/S-specific cyclin-E2 [K06626]
111663050: H-2 class I histocompatibility antigen, Q9 alpha chain-like isoform X1 [K06751]
111666253: H-2 class I histocompatibility antigen, Q9 alpha chain-like isoform X1 [K06751]
111647354: class I histocompatibility antigen, F10 alpha chain-like [K06751]
111661204: major histocompatibility complex class I-related gene protein-like [K06751]
111645640: major histocompatibility complex class I-related gene protein-like isoform X1 [K06751]
111645642: H-2 class I histocompatibility antigen, Q9 alpha chain-like isoform X1 [K06751]
111645643: class I histocompatibility antigen, F10 alpha chain-like isoform X1 [K06751]
111645644: class I histocompatibility antigen, F10 alpha chain-like [K06751]
111644701: hereditary hemochromatosis protein homolog [K06751]
111664121: major histocompatibility complex class I-related gene protein-like [K06751]
111664195: major histocompatibility complex class I-related gene protein-like [K06751]
111661187: HLA class I histocompatibility antigen, alpha chain F-like [K06751]
111661201: major histocompatibility complex class I-related gene protein-like isoform X1 [K06751]
111649083: GTPase KRas [K07827]
kras (111655355): GTPase KRas isoform X1 [K07827]
rras (111655614): ras-related protein R-Ras [K07830]
rras2 (111654503): ras-related protein R-Ras2 [K07830]
111659477: ras-related protein R-Ras2-like [K07830]
mrasa (111667451): ras-related protein M-Ras [K07831]
hrasa (111661823): GTPase HRas [K02833]
akt2 (111665447): RAC-beta serine\/threonine-protein kinase [K04456; EC 2.7.11.1]
akt3b (111659458): RAC-gamma serine\/threonine-protein kinase-like [K04456; EC 2.7.11.1]
akt1 (111673263): RAC-alpha serine/threonine-protein kinase isoform X1 [K04456; EC 2.7.11.1]
111653974: RAC-beta serine\/threonine-protein kinase-like [K04456; EC 2.7.11.1]
akt3a (111645313): RAC-gamma serine\/threonine-protein kinase [K04456; EC 2.7.11.1]
tsc1b (111650122): hamartin [K07206]
111646396: tuberous sclerosis 1 [K07206]
tsc2 (111666666): tuberin isoform X1 [K07207]
111659043: tuberous sclerosis 2 [K07207]
rheb (111655861): GTP-binding protein Rheb [K07208]
rhebl1 (111667847): Ras homolog enriched in brain [K07208]
mtor (111656119): serine/threonine-protein kinase mTOR isoform X1 [K07203; EC 2.7.11.1]
ptena (111670050): phosphatidylinositol 3,4,5-trisphosphate 3-phosphatase and dual-specificity protein phosphatase PTEN isoform X1 [K01110; EC 3.1.3.16, 3.1.3.48, 3.1.3.67]
ptenb (111655103): phosphatidylinositol 3,4,5-trisphosphate 3-phosphatase and dual-specificity protein phosphatase PTEN-like [K01110; EC 3.1.3.16, 3.1.3.48, 3.1.3.67]
sirt1 (111669537): NAD-dependent protein deacetylase sirtuin-1 [K11411; EC 2.3.1.286]
ccna1 (111662685): cyclin-A1 [K06627]
ccna2 (111644649): cyclin-A2 [K06627]
111650294: cyclin-A2-like [K06627]
mybl2b (111668570): myb-related protein B [K21769]
lin9 (111650555): protein lin-9 homolog [K21773]
lin37 (111665012): protein lin-37 homolog isoform X1 [K21774]
lin52 (111663135): protein lin-52 homolog [K21775]
lin54 (111666847): protein lin-54 homolog [K21776]
rbbp7 (111669284): histone-binding protein RBBP7 isoform X1 [K10752]
111652462: histone-binding protein RBBP4 isoform X1 [K10752]
rbbp4 (111673315): histone-binding protein RBBP4-like [K10752]
foxm1 (111660052): forkhead box protein M1 [K09406]
111649068: transcriptional regulator Myc-like isoform X1 [K04377]
mych (111662034): transcriptional regulator Myc-2-like [K04377]
myca (111656568): myc proto-oncogene protein [K04377]
mdm2 (111657669): E3 ubiquitin-protein ligase Mdm2 [K06643; EC 2.3.2.27]
tp53 (111650698): cellular tumor antigen p53-like [K04451]
rassf5 (111667859): ras association domain-containing protein 5 isoform X1 [K08015]
fbxw11a (111646646): F-box/WD repeat-containing protein 11 isoform X1 [K03362]
hipk3b (111645924): homeodomain-interacting protein kinase 3 [K08826; EC 2.7.11.1]
hipk1a (111669370): homeodomain-interacting protein kinase 1-like isoform X1 [K08826; EC 2.7.11.1]
111655578: homeodomain-interacting protein kinase 3-like isoform X1 [K08826; EC 2.7.11.1]
111667790: homeodomain-interacting protein kinase 1-like isoform X1 [K08826; EC 2.7.11.1]
hipk2 (111661810): homeodomain-interacting protein kinase 2 [K08826; EC 2.7.11.1]
ppp1cab (111652244): serine\/threonine-protein phosphatase alpha-2 isoform-like [K06269; EC 3.1.3.16]
111665361: serine\/threonine-protein phosphatase PP1-gamma catalytic subunit B-like [K06269; EC 3.1.3.16]
111670459: serine\/threonine-protein phosphatase PP1-beta catalytic subunit [K06269; EC 3.1.3.16]
ppp1cc (111647878): serine/threonine-protein phosphatase PP1-gamma catalytic subunit [K06269; EC 3.1.3.16]
111661496: serine\/threonine-protein phosphatase PP1-beta catalytic subunit-like [K06269; EC 3.1.3.16]
ppp1caa (111660545): serine\/threonine-protein phosphatase alpha-2 isoform-like [K06269; EC 3.1.3.16]
111651017: serine\/threonine-protein phosphatase PP1-beta catalytic subunit-like [K06269; EC 3.1.3.16]
raf1a (111672203): RAF proto-oncogene serine/threonine-protein kinase isoform X1 [K04366; EC 2.7.11.1]
map2k1 (111667016): dual specificity mitogen-activated protein kinase kinase 1 isoform X1 [K04368; EC 2.7.12.2]
map2k2b (111652614): dual specificity mitogen-activated protein kinase kinase 2-like [K04369; EC 2.7.12.2]
map2k2a (111656372): dual specificity mitogen-activated protein kinase kinase 2 [K04369; EC 2.7.12.2]
mapk3 (111657703): mitogen-activated protein kinase 1-like [K04371; EC 2.7.11.24]
mapk1 (111660943): mitogen-activated protein kinase 1 [K04371; EC 2.7.11.24]
ets1 (111657880): protein c-ets-1-B isoform X1 [K02678]
etsrp (111655649): protein c-ets-1-B-like isoform X1 [K02678]
111667949: protein c-ets-1-B-like [K02678]
111657787: dual specificity mitogen-activated protein kinase kinase 6-like [K04433; EC 2.7.12.2]
map2k6 (111664323): dual specificity mitogen-activated protein kinase kinase 6 isoform X1 [K04433; EC 2.7.12.2]
mapk13 (111650024): mitogen-activated protein kinase 13-like [K04441; EC 2.7.11.24]
mapk14a (111670673): mitogen-activated protein kinase 14A-like isoform X1 [K04441; EC 2.7.11.24]
mapk14b (111667674): mitogen-activated protein kinase 14A isoform X1 [K04441; EC 2.7.11.24]
mapk12b (111667284): mitogen-activated protein kinase 12-like [K04441; EC 2.7.11.24]
111653210: mitogen-activated protein kinase 14A-like [K04441; EC 2.7.11.24]
mapk12a (111661800): mitogen-activated protein kinase 12-like [K04441; EC 2.7.11.24]
mapk11 (111667336): mitogen-activated protein kinase 11-like [K04441; EC 2.7.11.24]
gadd45b (111671627): growth arrest and DNA damage-inducible protein GADD45 beta [K04402]
gadd45aa (111661237): growth arrest and DNA-damage-inducible protein [K04402]
gadd45ga (111645124): growth arrest and DNA-damage-inducible protein [K04402]
gadd45ab (111662605): growth arrest and DNA-damage-inducible protein [K04402]
111673084: growth arrest and DNA-damage-inducible protein [K04402]
111669329: growth arrest and DNA-damage-inducible protein [K04402]
gadd45gb.1 (111669331): growth arrest and DNA-damage-inducible protein [K04402]
cdk1 (111669394): cyclin-dependent kinase 1 [K02087; EC 2.7.11.22, 2.7.11.23]
ccnb1 (111650108): G2/mitotic-specific cyclin-B1 [K05868]
ccnb2 (111656616): G2/mitotic-specific cyclin-B2 [K21770]
ccnp (111665458): cyclin N-terminal domain-containing protein 2 [K21770]
ccnb3 (111667104): G2/mitotic-specific cyclin-B3 [K21771]
mre11a (111655962): double-strand break repair protein MRE11 [K10865]
rad50 (111672118): DNA repair protein RAD50 [K10866; EC 3.6.-.-]
nbn (111650915): nibrin [K10867]
atm (111654570): serine-protein kinase ATM isoform X1 [K04728; EC 2.7.11.1]
chek2 (111649055): serine/threonine-protein kinase Chk2 [K06641; EC 2.7.11.1]
rad9a (111662800): cell cycle checkpoint control protein RAD9A isoform X1 [K10994; EC 3.1.11.2]
rad9b (111647976): cell cycle checkpoint control protein RAD9B [K10995]
rad1 (111664825): cell cycle checkpoint protein RAD1 [K02830; EC 3.1.11.2]
hus1 (111653882): checkpoint protein HUS1 [K10903]
atr (111665869): serine/threonine-protein kinase ATR [K06640; EC 2.7.11.1]
chek1 (111666155): serine/threonine-protein kinase Chk1 [K02216; EC 2.7.11.1]
sqstm1 (111665615): sequestosome-1-like isoform X1 [K14381]
gata4 (111653029): transcription factor GATA-4 [K09183]
traf3ip2l (111671716): adapter protein CIKS-like [K21124]
traf3ip2a (111672905): adapter protein CIKS [K21124]
111651010: adapter protein CIKS-like isoform X1 [K21124]
nfkb1 (111665614): LOW QUALITY PROTEIN: nuclear factor NF-kappa-B p105 subunit-like [K02580]
rela (111670446): transcription factor p65 isoform X1 [K04735]
111659317: interleukin 6 [K05405]
111664504: interleukin 8 [K10030]
cxcl8a (111664505): interleukin 8 [K10030]
cxcl19 (111647131): interleukin 8 [K10030]
111671736: insulin-like growth factor-binding protein 3 [K10138]
111670503: insulin-like growth factor-binding protein 3 isoform X1 [K10138]
serpine1 (111654376): plasminogen activator inhibitor 1 [K03982]
111652867: eukaryotic translation initiation factor 4E binding protein 1 [K07205]
111658248: eukaryotic translation initiation factor 4E binding protein 1 [K07205]
mapkapk2a (111667810): MAP kinase-activated protein kinase 2 [K04443; EC 2.7.11.1]
111667188: MAP kinase-activated protein kinase 2-like isoform X1 [K04443; EC 2.7.11.1]
zfp36l1a (111673128): mRNA decay activator protein ZFP36L1 [K18753]
zfp36l1b (111667904): mRNA decay activator protein ZFP36L1-like [K18753]
111661101: mRNA decay activator protein ZFP36L1-like [K18753]
zfp36l2 (111669470): mRNA decay activator protein ZFP36L2 isoform X1 [K18753]
111647540: mRNA decay activator protein ZFP36L1-like [K18753]
cacna1db (111670707): voltage-dependent calcium channel L type alpha-1D [K04851]
cacna1da (111660720): voltage-dependent calcium channel L type alpha-1D [K04851]
trpv4 (111660386): transient receptor potential cation channel subfamily V member 4 [K04973]
trpm7 (111659123): transient receptor potential cation channel subfamily M member 7 isoform X1 [K04982; EC 2.7.11.1]
111668118: calpain-1 catalytic subunit-like [K01367; EC 3.4.22.52]
capn1 (111647234): calpain-1 catalytic subunit-like [K01367; EC 3.4.22.52]
111647455: calpain-2 catalytic subunit-like [K01367; EC 3.4.22.52]
111669491: calpain-1 catalytic subunit-like isoform X1 [K01367; EC 3.4.22.52]
111651024: calpain-1 catalytic subunit-like [K01367; EC 3.4.22.52]
111649592: calpain-2 catalytic subunit-like [K03853; EC 3.4.22.53]
111669521: calpain-2 catalytic subunit-like [K03853; EC 3.4.22.53]
111669522: calpain-2 catalytic subunit-like [K03853; EC 3.4.22.53]
111658604: calpain-2 catalytic subunit-like [K03853; EC 3.4.22.53]
calm3a (111655985): calmodulin [K02183]
calml6 (111653819): calmodulin-like protein 6 [K02183]
calm1a (111673711): calmodulin [K02183]
111670884: calmodulin-like protein 4 [K02183]
calml4a (111670124): calmodulin-like protein 4 [K02183]
calm2a (111669508): calmodulin-2 [K02183]
calm1b (111672568): calmodulin isoform X1 [K02183]
ppp3ca (111666135): serine\/threonine-protein phosphatase 2B catalytic subunit alpha isoform-like isoform X1 [K04348; EC 3.1.3.16]
111646476: serine\/threonine-protein phosphatase 2B catalytic subunit alpha isoform-like isoform X1 [K04348; EC 3.1.3.16]
ppp3ca (111649908): serine/threonine-protein phosphatase 2B catalytic subunit alpha isoform isoform X1 [K04348; EC 3.1.3.16]
ppp3cca (111647988): serine\/threonine-protein phosphatase 2B catalytic subunit gamma isoform-like isoform X1 [K04348; EC 3.1.3.16]
111671162: serine\/threonine-protein phosphatase 2B catalytic subunit gamma isoform-like [K04348; EC 3.1.3.16]
111652641: serine/threonine-protein phosphatase 2B regulatory subunit [K06268]
ppp3r1 (111661987): calcineurin subunit B type 1 [K06268]
111652920: serine/threonine-protein phosphatase 2B regulatory subunit [K06268]
nfatc1 (111658107): nuclear factor of activated T-cells, cytoplasmic 1 isoform X1 [K04446]
nfatc1 (111645629): nuclear factor of activated T-cells, cytoplasmic 1-like [K04446]
nfatc2b (111660684): nuclear factor of activated T-cells, cytoplasmic 2-like [K17332]
nfatc2a (111644232): nuclear factor of activated T-cells, cytoplasmic 2 isoform X1 [K17332]
nfatc3a (111659127): nuclear factor of activated T-cells, cytoplasmic 3 isoform X1 [K17333]
111654253: nuclear factor of activated T-cells, cytoplasmic 3-like [K17333]
nfatc4 (111668383): nuclear factor of activated T-cells, cytoplasmic 4 [K17334]
itpr1b (111653189): LOW QUALITY PROTEIN: inositol 1,4,5-trisphosphate receptor type 1-like [K04958]
111667746: inositol 1,4,5-trisphosphate receptor type 1-like [K04958]
itpr2 (111655344): inositol 1,4,5-trisphosphate receptor type 2 [K04959]
itpr3 (111673377): inositol 1,4,5-trisphosphate receptor type 3 isoform X1 [K04960]
slc25a4 (111664080): ADP/ATP translocase 1 [K05863]
111666210: ADP/ATP translocase 2 [K05863]
slc25a5 (111666356): ADP/ATP translocase 3 [K05863]
111668969: ADP/ATP translocase 1-like [K05863]
ppid (111648165): peptidyl-prolyl cis-trans isomerase D [K05864; EC 5.2.1.8]
vdac1 (111659977): voltage-dependent anion-selective channel protein 1 [K05862]
vdac2 (111670041): voltage-dependent anion-selective channel protein 2 [K15040]
111657081: voltage-dependent anion-selective channel protein 2-like [K15040]
vdac3 (111665991): voltage-dependent anion-selective channel protein 3 isoform X1 [K15041]
111666020: voltage-dependent anion-selective channel protein 2-like isoform X1 [K15041]
mcu (111658957): calcium uniporter protein, mitochondrial isoform X1 [K20858]

Compounds on the reference map, across all species
Hydrogen peroxide; Calcium cation; Phosphatidylinositol-3,4,5-trisphosphate; Sirolimus; Hydroxyl radical

The pathway described above: Cellular senescence - Seriola lalandi dorsalis (Yellowtail amberjack)
KEGG pathway slal04218
Class: Cellular Processes > Cell growth and death

Cellular senescence is a state of irreversible cellular arrest and can be triggered by a number of factors, such as telomere shortening, oncogene activation, irradiation, DNA damage and oxidative stress. It is characterized by enlarged flattened morphology, senescence-associated beta-galactosidase (SA-b-gal) activity, secretion of inflammatory cytokines, growth factors and matrix metalloproteinases, as part of the senescence-associated secretory phenotype (SASP). Cellular senescence is functionally associated with many biological processes including aging, tumor suppression, placental biology, embryonic development, and wound healing.

Related pathways
Calcium signaling pathway; FoxO signaling pathway; Cell cycle; p53 signaling pathway; mTOR signaling pathway
